A KEGG organism pathway
Organism: Macaca fascicularis (crab-eating macaque) (Eukaryotes > Animals > Mammals > Primates)
Derived from the reference map by orthology, which does not show that the pathway is active here.

## Genes
* NGFR (102115306): tumor necrosis factor receptor superfamily member 16 [K02583]
* CD46 (102146832): membrane cofactor protein isoform X1 [K04007]
* CHRNA1 (102118591): acetylcholine receptor subunit alpha [K04803]
* NCAM2 (101866603): neural cell adhesion molecule 2 isoform X3 [K06491]
* NCAM1 (102144192): neural cell adhesion molecule 1 isoform X3 [K06491]
* SLAMF1 (102135470): signaling lymphocytic activation molecule isoform X1 [K06536]
* CD209 (102120328): CD209 antigen-like protein 2 isoform X1 [K06563]
* 102121984: CD209 antigen isoform X3 [K06563]
* NECTIN4 (102127936): nectin-4 isoform X2 [K06593]
* ASGR1 (102139430): asialoglycoprotein receptor 1 isoform X1 [K10063]
* NPC1 (102123618): NPC intracellular cholesterol transporter 1 isoform X2 [K12385]
* FCGR2B (102139530): low affinity immunoglobulin gamma Fc region receptor II-b isoform X1 [K12560]

The pathway described above: Virion - Ebolavirus, Lyssavirus and Morbillivirus - Macaca fascicularis (crab-eating macaque)
KEGG pathway mcf03265
Class: Genetic Information Processing > Information processing in viruses
